Cell cycle organisation > mitosis and meiosis > sister chromatid separation > spindle assembly checkpoint machinery > checkpoint protein (MAD1)
Miscanthus sinensis, MapMan bin assignment (PLAZA 5.0)

Identifier: 13.3.4.5.3
Parent bin: Cell cycle organisation > mitosis and meiosis > sister chromatid separation > spindle assembly checkpoint machinery

Genes assigned to this bin (2):
- Misin05G350000
- Misin06G344400
